Pathway: Pentose phosphate pathway - Xanthomonas sontii
KEGG pathway xso00030
Organism: Xanthomonas sontii (Prokaryotes > Bacteria > other Gammaproteobacteria > Xanthomonas)
Genes are placed on KEGG's reference pathway by orthology. The organism may not use every step.
Only part of this genome's gene assignments is listed here.
Class: Metabolism > Carbohydrate metabolism

The pentose phosphate pathway is a process of glucose turnover that produces NADPH as reducing equivalents and pentoses as essential parts of nucleotides. There are two different phases in the pathway. One is irreversible oxidative phase in which glucose-6P is converted to ribulose-5P by oxidative decarboxylation, and NADPH is generated. The other is reversible non-oxidative phase in which phosphorylated sugars are interconverted to generate xylulose-5P, ribulose-5P, and ribose-5P. Phosphoribosyl pyrophosphate (PRPP) formed from ribose-5P is an activated compound used in the biosynthesis of histidine and purine/pyrimidine nucleotides. This pathway map also shows the Entner-Doudoroff pathway where 6-P-gluconate is dehydrated and then cleaved into pyruvate and glyceraldehyde-3P.

## Pentose phosphate pathway (Pentose phosphate cycle) (module M00004, complete in this genome)
1. beta-D-Glucose 6-phosphate => D-Glucono-1,5-lactone 6-phosphate. beta-D-Glucose 6-phosphate + NADP+ <=> D-Glucono-1,5-lactone 6-phosphate + NADPH + H+ (R02736, EC 1.1.1.363, 1.1.1.49). Catalysed by glucose-6-phosphate 1-dehydrogenase: zwf (RAB70_02290), zwf (RAB70_15690). Alternatively: beta-D-Glucose 6-phosphate + NAD+ <=> D-Glucono-1,5-lactone 6-phosphate + NADH + H+ (R10907, EC 1.1.1.363). Catalysed by glucose-6-phosphate 1-dehydrogenase: zwf.
2. D-Glucono-1,5-lactone 6-phosphate => 6-Phospho-D-gluconate. D-Glucono-1,5-lactone 6-phosphate + H2O <=> 6-Phospho-D-gluconate (R02035, EC 3.1.1.31). Catalysed by 6-phosphogluconolactonase: pgl (RAB70_15700).
3. 6-Phospho-D-gluconate => D-Ribulose 5-phosphate. 6-Phospho-D-gluconate + NADP+ <=> D-Ribulose 5-phosphate + CO2 + NADPH + H+ (R01528, EC 1.1.1.44). Catalysed by 6-phosphogluconate dehydrogenase: gnd (RAB70_07555). Alternatively: 6-Phospho-D-gluconate + NAD+ <=> D-Ribulose 5-phosphate + CO2 + NADH + H+ (R10221, EC 1.1.1.343). Catalysed by 6-phosphogluconate dehydrogenase: gnd.
4. D-Ribulose 5-phosphate <=> D-Xylulose 5-phosphate (R01529, EC 5.1.3.1). Catalysed by ribulose-phosphate 3-epimerase: rpe (RAB70_01770).
5. From the product of step 3: D-Ribulose 5-phosphate <=> D-Ribose 5-phosphate. D-Ribose 5-phosphate <=> D-Ribulose 5-phosphate (R01056, EC 5.3.1.6). Catalysed by ribose 5-phosphate isomerase A: rpiA (RAB70_08305).
6. D-Ribose 5-phosphate + D-Xylulose 5-phosphate <=> Sedoheptulose 7-phosphate + D-Glyceraldehyde 3-phosphate. Sedoheptulose 7-phosphate + D-Glyceraldehyde 3-phosphate <=> D-Ribose 5-phosphate + D-Xylulose 5-phosphate (R01641, EC 2.2.1.1). Catalysed by transketolase: tkt (RAB70_08560).
7. Sedoheptulose 7-phosphate + D-Glyceraldehyde 3-phosphate <=> D-Erythrose 4-phosphate + D-Fructose 6-phosphate (R08575, EC 2.2.1.2). Catalysed by transaldolase: tal (RAB70_20430).
8. D-Erythrose 4-phosphate + D-Xylulose 5-phosphate <=> D-Fructose 6-phosphate + D-Glyceraldehyde 3-phosphate. D-Fructose 6-phosphate + D-Glyceraldehyde 3-phosphate <=> D-Erythrose 4-phosphate + D-Xylulose 5-phosphate (R01067, EC 2.2.1.1). Catalysed by transketolase: tkt.
9. D-Fructose 6-phosphate <=> alpha-D-Glucose 6-phosphate. alpha-D-Glucose 6-phosphate <=> D-Fructose 6-phosphate (R13199, EC 5.3.1.9). Catalysed by glucose-6-phosphate isomerase: pgi (RAB70_14820).
10. alpha-D-Glucose 6-phosphate <=> beta-D-Glucose 6-phosphate (R02739, EC 5.3.1.9). Catalysed by glucose-6-phosphate isomerase: pgi.

## Further reactions
* D-Fructose 6-phosphate => D-Fructose 1,6-bisphosphate. ATP + D-Fructose 6-phosphate <=> ADP + D-Fructose 1,6-bisphosphate (R00756, EC 2.7.1.11). Catalysed by ATP-dependent phosphofructokinase / diphosphate-dependent phosphofructokinase: RAB70_08205.
* 6-Phospho-D-gluconate => 2-Dehydro-3-deoxy-6-phospho-D-gluconate. 6-Phospho-D-gluconate <=> 2-Dehydro-3-deoxy-6-phospho-D-gluconate + H2O (R02036, EC 4.2.1.12). Catalysed by phosphogluconate dehydratase: edd (RAB70_15705).
* D-Ribose 5-phosphate <=> 5-Phospho-alpha-D-ribose 1-diphosphate. ATP + D-Ribose 5-phosphate <=> AMP + 5-Phospho-alpha-D-ribose 1-diphosphate (R01049, EC 2.7.6.1). Catalysed by ribose-phosphate pyrophosphokinase: RAB70_20200.
* D-Fructose 6-phosphate <=> D-Fructose 1,6-bisphosphate. Diphosphate + D-Fructose 6-phosphate <=> Orthophosphate + D-Fructose 1,6-bisphosphate (R00764, EC 2.7.1.90). Catalysed by ATP-dependent phosphofructokinase / diphosphate-dependent phosphofructokinase: RAB70_08205.
* alpha-D-Glucose 6-phosphate <=> beta-D-Fructose 6-phosphate (R02740, EC 5.3.1.9). Catalysed by glucose-6-phosphate isomerase: pgi.

## Modules complete in this genome
* Pentose phosphate pathway (Pentose phosphate cycle) (M00004)
* PRPP biosynthesis, ribose-5P => PRPP (M00005)
* Pentose phosphate pathway, oxidative phase, glucose-6P => ribulose-5P (M00006)
* Pentose phosphate pathway, non-oxidative phase, fructose-6P => ribose-5P (M00007)
* Entner-Doudoroff pathway, glucose-6P => glyceraldehyde-3P + pyruvate (M00008)
